# RNA processing > organelle machinery > RNA modification > C-to-U RNA editing

Organism: Avicennia marina
Source: MapMan bin assignment (PLAZA 5.0)

RNA processing > organelle machinery > RNA modification > C-to-U RNA editing > RNA editing factor (MORF) (7):
MSTRG.21472, MSTRG.17507, MSTRG.10947, MSTRG.14223, MSTRG.12877, MSTRG.20311, MSTRG.15952

RNA processing > organelle machinery > RNA modification > C-to-U RNA editing > RNA editing factor (ORRM) (7):
- MSTRG.12946
- MSTRG.22961
- MSTRG.27530
- MSTRG.3004
- MSTRG.4244
- MSTRG.4475
- MSTRG.9799

RNA processing > organelle machinery > RNA modification > C-to-U RNA editing > RNA editing factor (OZ) (5):
- MSTRG.13620
- MSTRG.22935
- MSTRG.26209
- MSTRG.27990
- MSTRG.6251

RNA processing > organelle machinery > RNA modification > C-to-U RNA editing > PPR-type RNA editing factor activities (44):
MSTRG.17587, MSTRG.27036, MSTRG.7573, MSTRG.19878, MSTRG.19611, MSTRG.4325, MSTRG.9787, MSTRG.17086, MSTRG.16748, MSTRG.463, MSTRG.27992, MSTRG.16972, MSTRG.23465, MSTRG.5855, MSTRG.20302, MSTRG.25226, MSTRG.20638, MSTRG.4048, MSTRG.3045, MSTRG.24784, MSTRG.9816, MSTRG.10709, MSTRG.5627, MSTRG.17902, MSTRG.4928,
MSTRG.18786, MSTRG.5718, MSTRG.20678, MSTRG.19799, MSTRG.4897, MSTRG.26162, MSTRG.4437, MSTRG.25618, MSTRG.951, MSTRG.6365, MSTRG.2963, MSTRG.6545, MSTRG.13681, MSTRG.8133, MSTRG.17652, MSTRG.25446, MSTRG.12744, MSTRG.23025, MSTRG.18621

RNA processing > organelle machinery > RNA modification > C-to-U RNA editing > RNA editing co-factor (WTG1) (1):
MSTRG.27018

Identifier: 16.11.3.3
Parent bin: RNA processing > organelle machinery > RNA modification
Child terms with annotated genes: RNA processing > organelle machinery > RNA modification > C-to-U RNA editing > RNA editing factor (MORF) (7); RNA processing > organelle machinery > RNA modification > C-to-U RNA editing > RNA editing factor (ORRM) (7); RNA processing > organelle machinery > RNA modification > C-to-U RNA editing > RNA editing factor (OZ) (5); RNA processing > organelle machinery > RNA modification > C-to-U RNA editing > PPR-type RNA editing factor activities (44); RNA processing > organelle machinery > RNA modification > C-to-U RNA editing > RNA editing co-factor (WTG1) (1)
